Cellular respiration > oxidative phosphorylation > alternative NAD(P)H dehydrogenase activities > type-II NAD(P)H dehydrogenase activities > NAD(P)H dehydrogenase (NDB)
Schrenkiella parvula, MapMan bin assignment (PLAZA 5.0)

Identifier: 2.4.2.1.2
Parent bin: Cellular respiration > oxidative phosphorylation > alternative NAD(P)H dehydrogenase activities > type-II NAD(P)H dehydrogenase activities

Genes assigned to this bin (4):
Sp6g03920, Sp6g27250, Sp7g19610, Sp7g26180
